1-deoxy-D-xylulose 5-phosphate biosynthesis in Tessaracoccus aquimaris

Class: Metabolic intermediate biosynthesis. Proteins placed by automatic annotation (unreviewed entries).

Sub-pathway: 1-deoxy-D-xylulose 5-phosphate from D-glyceraldehyde 3-phosphate and pyruvate
Step 1 of 1: 1-deoxy-D-xylulose-5-phosphate synthase (EC 2.2.1.7). Genes: dxs (BW730_05180, A0A1Q2CLR7)
  D-glyceraldehyde 3-phosphate + pyruvate + H(+) = 1-deoxy-D-xylulose 5-phosphate + CO2 [RHEA:12605]
